Organism: Mus musculus (translated from human by orthology)
Evidence: text mining, prediction, high-throughput screens or automatic expansion of pathway diagrams; not curated as such by hand

Text-mined or predicted regulation:
Transcription factors without a cited paper, each regulates transcription of [this gene product]: Cebpa, Ctcf, E2f4, Egr1, Ets1, Fos, Foxa1, Hnf4a, Prdm14, Tal1, Tfap2c [PAZAR, DoRothEA confidence D]; Eomes, Fli1, Hmbox1, Kmt2a, Maff, Mafg, Mafk, Meis1, Nanog, Otx2, Pdx1, Pou4f2, Pou5f1, Smad4, Spi1 [ReMap, DoRothEA confidence D]; Stat1 [PAZAR, ReMap, DoRothEA confidence B]

Target: Rasgef1b
Identifier: Q8JZL7
Protein name: Ras-GEF domain-containing family member 1B